# Cell wall organisation > callose > callose synthase

Organism: Miscanthus sinensis
Source: MapMan bin assignment (PLAZA 5.0)

Genes assigned to this bin (20):
- Misin01G252100
- Misin01G252800
- Misin01G506000
- Misin02G249900
- Misin02G486100
- Misin02G500700
- Misin05G162800
- Misin05G220300
- Misin06G155400
- Misin06G155600
- Misin06G219500
- Misin07G101000
- Misin08G105500
- Misin18G073000
- Misin18G278400
- Misin19G074300
- Misin19G273200
- MisinT515800
- MisinT575500
- MisinT587200

Identifier: 21.7.1
Parent bin: Cell wall organisation > callose
